# Cobalamin transport and metabolism - Nordella sp. HKS 07
KEGG pathway noh04980
Organism: Nordella sp. HKS 07 (Prokaryotes > Bacteria > Alphaproteobacteria > Nordella)
Projected from a reference pathway through KEGG orthologs, so not all of it need apply to this organism.
Class: Organismal Systems > Digestive system

## Interactions and regulation (reference wiring, genes placed by orthology)
- Key: -> activation, -| inhibition, => induced expression, =| repressed expression, --- binding, -+- dissociation, ..> indirect effect, -/- lost interaction, ... state change.
- G5V57_10610 [MMAB] -> Cob(II)alamin (binding/association)
- Cobamide coenzyme -> scpA/G5V57_18890 [MUT]

## Genes
- bmt (G5V57_22370): betaine--homocysteine S-methyltransferase [K00548; EC 2.1.1.13]
- G5V57_22705: methyltetrahydrofolate cobalamin methyltransferase [K00548; EC 2.1.1.13]
- G5V57_10610: cob(I)yrinic acid a,c-diamide adenosyltransferase [K00798; EC 2.5.1.17]
- scpA (G5V57_18885): methylmalonyl-CoA mutase [K01847; EC 5.4.99.2]
- G5V57_18890: methylmalonyl-CoA mutase [K01847; EC 5.4.99.2]
